Cysteine biosynthesis in Agreia COWG

Genome GCF_904528075.1 (Actinomycetota); 2 of 8 orthologous groups present.

- CysE, Serine acetyltransferase (COG1045; EC 2.3.1.30): AGREI_RS00545 (WP_237657067.1, 196 aa)
- CysK, Cysteine synthase (COG0031; EC 2.5.1.47): AGREI_RS00540 (WP_202565629.1, 311 aa), AGREI_RS02885 (WP_202566039.1, 454 aa), AGREI_RS10550 (WP_202563663.1, 347 aa)
Not found in this genome: CysN (COG2895), MET3 (COG2046), CysC (COG0529), CysH (COG0175), CysJ (COG0369), CysI (COG0155)
